L-leucine biosynthesis in Methylomicrobium album BG8

Class: Amino-acid biosynthesis. Proteins placed by automatic annotation (unreviewed entries).

Sub-pathway: L-leucine from 3-methyl-2-oxobutanoate
Step 1 of 4: 2-isopropylmalate synthase (EC 2.3.3.13). Genes: leuA (Metal_2574, H8GIU9)
  3-methyl-2-oxobutanoate + acetyl-CoA + H2O = (2S)-2-isopropylmalate + CoA + H(+) [RHEA:21524]
Step 2 of 4: 3-isopropylmalate dehydratase (EC 4.2.1.33). Genes: leuD (Metal_2640, H8GJJ1), leuC (Metal_2641, H8GJJ2)
  (2R,3S)-3-isopropylmalate = (2S)-2-isopropylmalate [RHEA:32287]
Step 3 of 4: 3-isopropylmalate dehydrogenase (EC 1.1.1.85). Genes: Metal_0524 (H8GNE5)
  (2R,3S)-3-isopropylmalate + NAD(+) = 4-methyl-2-oxopentanoate + CO2 + NADH [RHEA:32271]
Step 4 of 4: branched-chain-amino-acid transaminase (EC 2.6.1.42). Genes: ilvE (Metal_3842, H8GIH1)
  L-leucine + 2-oxoglutarate = 4-methyl-2-oxopentanoate + L-glutamate [RHEA:18321]
  L-valine + 2-oxoglutarate = 3-methyl-2-oxobutanoate + L-glutamate [RHEA:24813]
  L-isoleucine + 2-oxoglutarate = (S)-3-methyl-2-oxopentanoate + L-glutamate [RHEA:24801]

Not placed at a step:
Other members. Genes: Metal_3415 (H8GQT3)
